Non-homologous end-joining - Janibacter sp. YB324
KEGG pathway jay03450
Organism: Janibacter sp. YB324 (Prokaryotes > Bacteria > Actinomycetota > Janibacter)
Derived from the reference map by orthology, which does not show that the pathway is active here.
Only part of this genome's gene assignments is listed here.
Class: Genetic Information Processing > Replication and repair

Nonhomologous end joining (NHEJ) eliminates DNA double-strand breaks (DSBs) by direct ligation. NHEJ involves binding of the KU heterodimer to double-stranded DNA ends, recruitment of DNA-PKcs (MRX complex in yeast), processing of ends, and recruitment of the DNA ligase IV (LIG4)-XRCC4 complex, which brings about ligation. A recent study shows that bacteria accomplish NHEJ using just two proteins (Ku and DNA ligase), whereas eukaryotes require many factors. NHEJ repairs DSBs at all stages of the cell cycle, bringing about the ligation of two DNA DSBs without the need for sequence homology, and so is error-prone.

Genes
  H7A72_13100: DNA ligase [K01971; EC 6.5.1.1]
  H7A72_13105: ATP-dependent DNA ligase [K01971; EC 6.5.1.1]
